Lipoprotein biosynthesis (signal peptide cleavage) in Chryseobacterium taklimakanense

Class: Protein modification. Proteins placed by automatic annotation (unreviewed entries).

Other members. Genes: lspA (SAMEA4412677_01383, A0A239XC90)
